Peroxisome - Novosphingobium sp. PP1Y
KEGG pathway npp04146
Organism: Novosphingobium sp. PP1Y (Prokaryotes > Bacteria > Alphaproteobacteria > Novosphingobium)
Projected from a reference pathway through KEGG orthologs, so not all of it need apply to this organism.
Class: Cellular Processes > Transport and catabolism

Peroxisomes are essential organelles that play a key role in redox signalling and lipid homeostasis. They contribute to many crucial metabolic processes such as fatty acid oxidation, biosynthesis of ether lipids and free radical detoxification. The biogenesis of peroxisomes starts with the early peroxins PEX3, PEX16 and PEX19 and proceeds via several steps. The import of membrane proteins into peroxisomes needs PEX19 for recognition, targeting and insertion via docking at PEX3. Matrix proteins in the cytosol are recognized by peroxisomal targeting signals (PTS) and transported to the docking complex at the peroxisomal membrane. Peroxisomes' deficiencies lead to severe and often fatal inherited peroxisomal disorders (PD). PDs are usually classified in two groups. The first group is disorders of peroxisome biogenesis which include Zellweger syndrome, and the second group is single peroxisomal enzyme deficiencies.

Genes:
  PP1Y_AT34710: long-chain acyl-CoA synthetase [K01897; EC 6.2.1.3]
  PP1Y_AT358: long-chain acyl-CoA synthetase [K01897; EC 6.2.1.3]
  PP1Y_AT36857: long-chain acyl-CoA synthetase [K01897; EC 6.2.1.3]
  PP1Y_AT5148: NAD+ diphosphatase [K03426; EC 3.6.1.22]
  PP1Y_AT1314: malonyl-CoA decarboxylase [K01578; EC 4.1.1.9]
  PP1Y_AT30385: isocitrate dehydrogenase [K00031; EC 1.1.1.42]
  PP1Y_AT10434: hydroxymethylglutaryl-CoA lyase [K01640; EC 4.1.3.4]
  PP1Y_Mpl7243: hydroxymethylglutaryl-CoA lyase [K01640; EC 4.1.3.4]
  PP1Y_AT24846: catalase [K03781; EC 1.11.1.6]
  PP1Y_AT14221: Cu/Zn superoxide dismutase [K04565; EC 1.15.1.1]
  PP1Y_AT9191: superoxide dismutase, Fe-Mn family [K04564; EC 1.15.1.1]
